L-isoleucine biosynthesis in Helicobacter japonicus

Class: Amino-acid biosynthesis. Proteins placed by automatic annotation (unreviewed entries).

Sub-pathway: 2-oxobutanoate from L-threonine
Step 1 of 1: L-serine ammonia-lyase (EC 4.3.1.17). Genes: LS65_006435 (A0A4U8TLG1)
  L-serine = pyruvate + NH4(+) [RHEA:19169]

Sub-pathway: L-isoleucine from 2-oxobutanoate
Step 1 of 4: acetolactate synthase (EC 2.2.1.6). Genes: LS65_000965 (A0A4U8TRM5), ilvN (LS65_000960, A0A4U8TRN0)
  2 pyruvate + H(+) = (2S)-2-acetolactate + CO2 [RHEA:25249]
Step 2 of 4: ketol-acid reductoisomerase (NADP(+)) (EC 1.1.1.86); ketol-acid reductoisomerase [NAD(P)(+)] (EC 1.1.1.383). Genes: ilvC (LS65_002515, A0A4U8TRL0)
  (2R)-2,3-dihydroxy-3-methylbutanoate + NADP(+) = (2S)-2-acetolactate + NADPH + H(+) [RHEA:22068]
  (2R,3R)-2,3-dihydroxy-3-methylpentanoate + NADP(+) = (S)-2-ethyl-2-hydroxy-3-oxobutanoate + NADPH + H(+) [RHEA:13493]
Step 3 of 4: dihydroxy-acid dehydratase (EC 4.2.1.9). Genes: ilvD (LS65_000810, A0A4V6I4B5)
  (2R,3R)-2,3-dihydroxy-3-methylpentanoate = (S)-3-methyl-2-oxopentanoate + H2O [RHEA:27694]
  (2R)-2,3-dihydroxy-3-methylbutanoate = 3-methyl-2-oxobutanoate + H2O [RHEA:24809]
Step 4 of 4: branched-chain-amino-acid transaminase (EC 2.6.1.42). Genes: ilvE (LS65_000035, A0A4U8TT21)
  L-isoleucine + 2-oxoglutarate = (S)-3-methyl-2-oxopentanoate + L-glutamate [RHEA:24801]
  L-leucine + 2-oxoglutarate = 4-methyl-2-oxopentanoate + L-glutamate [RHEA:18321]
  L-valine + 2-oxoglutarate = 3-methyl-2-oxobutanoate + L-glutamate [RHEA:24813]
